# Nicotinate and nicotinamide metabolism - Actinomadura parvosata subsp. kistnae
KEGG pathway noa00760
Organism: Actinomadura parvosata subsp. kistnae (Prokaryotes > Bacteria > Actinomycetota > Nonomuraea)
The steps and any description are KEGG's general ones. This genome's genes are matched to them by orthology.
Only part of this genome's gene assignments is listed here.
Class: Metabolism > Metabolism of cofactors and vitamins

NAD biosynthesis, aspartate => quinolinate => NAD (module M00115, partly present)
(1) L-Aspartate => Iminoaspartate. L-Aspartate + Oxygen <=> Iminoaspartate + Hydrogen peroxide (R00481, EC 1.4.3.16). Catalysed by L-aspartate oxidase: BKM31_47105.
(2) Iminoaspartate => Quinolinate. Quinolinate + 2 H2O + Orthophosphate <=> Iminoaspartate + Glycerone phosphate (R04292, EC 2.5.1.72). Catalysed by quinolinate synthase: BKM31_29035.
(3) Quinolinate => Nicotinate D-ribonucleotide. Reaction R03348.
(4) Nicotinate D-ribonucleotide <=> Deamino-NAD+. ATP + Nicotinate D-ribonucleotide <=> Diphosphate + Deamino-NAD+ (R03005, EC 2.7.7.18). Catalysed by nicotinate-nucleotide adenylyltransferase: BKM31_57365.
(5) Deamino-NAD+ => NAD+. ATP + Deamino-NAD+ + L-Glutamine + H2O <=> AMP + Diphosphate + NAD+ + L-Glutamate (R00257, EC 6.3.5.1). Catalysed by NAD+ synthase (glutamine-hydrolysing): BKM31_29315.

Further reactions
Succinate semialdehyde => Succinate. Succinate semialdehyde + NAD+ + H2O <=> Succinate + NADH + H+ (R00713, EC 1.2.1.16). Catalysed by succinate-semialdehyde dehydrogenase / glutarate-semialdehyde dehydrogenase: BKM31_20785, gabD2 (BKM31_40205).
Succinate semialdehyde => Succinate. Succinate semialdehyde + NADP+ + H2O <=> Succinate + NADPH + H+ (R00714, EC 1.2.1.16, 1.2.1.79). Catalysed by succinate-semialdehyde dehydrogenase / glutarate-semialdehyde dehydrogenase: BKM31_20785, gabD2.
Nicotinate D-ribonucleotide <=> Nicotinate. Nicotinate D-ribonucleotide + Diphosphate + ADP + Orthophosphate <=> Nicotinate + 5-Phospho-alpha-D-ribose 1-diphosphate + ATP + H2O + H+ (R01724, EC 6.3.4.21). Catalysed by nicotinate phosphoribosyltransferase: BKM31_36155.
Nicotinate D-ribonucleotide => Nicotinate D-ribonucleoside. Nicotinate D-ribonucleotide + H2O <=> Nicotinate D-ribonucleoside + Orthophosphate (R03346, EC 3.1.3.5). Catalysed by 5'-nucleotidase: BKM31_23275, BKM31_41915; 5'-nucleotidase: BKM31_26675.
Nicotinate D-ribonucleoside <=> Nicotinate. Nicotinate D-ribonucleoside + Orthophosphate <=> Nicotinate + alpha-D-Ribose 1-phosphate + H+ (R02295, EC 2.4.2.1). Catalysed by purine-nucleoside phosphorylase: BKM31_39570.
Deamino-NAD+ => Nicotinate D-ribonucleotide. Deamino-NAD+ + H2O <=> AMP + Nicotinate D-ribonucleotide (R03004, EC 3.6.1.22). Catalysed by NAD+ diphosphatase: BKM31_52190.
Nicotinamide => Nicotinate. Nicotinamide + H2O <=> Nicotinate + Ammonia (R01268, EC 3.5.1.19). Catalysed by nicotinamidase/pyrazinamidase: BKM31_36160.
NAD+ => Nicotinamide D-ribonucleotide. NAD+ + H2O <=> AMP + Nicotinamide D-ribonucleotide (R00103, EC 3.6.1.22). Catalysed by NAD+ diphosphatase: BKM31_52190.
Nicotinamide D-ribonucleotide <=> NAD+. ATP + Nicotinamide D-ribonucleotide <=> Diphosphate + NAD+ (R00137, EC 2.7.7.18). Catalysed by nicotinate-nucleotide adenylyltransferase: BKM31_57365.
NAD+ => NADP+. ATP + NAD+ <=> ADP + NADP+ (R00104, EC 2.7.1.23). Catalysed by NAD+ kinase: BKM31_05290, BKM31_27010.
NAD+ <=> NADP+. NADPH + NAD+ <=> NADP+ + NADH (R00112, EC 1.6.1.1). Catalysed by NAD(P) transhydrogenase: BKM31_58165.
NAD+ => Nicotinamide. NAD+ + Histone N6-acetyl-L-lysine + H2O <=> Nicotinamide + Histone-L-lysine + O-Acetyl-ADP-ribose + H+ (R10633, EC 2.3.1.286). Catalysed by NAD-dependent protein deacetylase/lipoamidase: BKM31_05835.
NAD+ => Nicotinamide. NAD+ + Protein N6-acetyl-L-lysine + H2O <=> Nicotinamide + Protein lysine + O-Acetyl-ADP-ribose + H+ (R10634, EC 2.3.1.286). Catalysed by NAD-dependent protein deacetylase/lipoamidase: BKM31_05835.
NAD+ <=> NADP+. NADPH + NAD+ + H+ <=> NADP+ + NADH + H+ (R13176, EC 7.1.1.1). Catalysed by proton-translocating NAD(P)+ transhydrogenase subunit alpha: BKM31_18765, BKM31_18770; proton-translocating NAD(P)+ transhydrogenase subunit beta: BKM31_18760.
Nicotinamide D-ribonucleotide => Nicotinate D-ribonucleotide. Nicotinamide D-ribonucleotide + H2O <=> Nicotinate D-ribonucleotide + Ammonia (R02322, EC 3.5.1.42). Catalysed by nicotinamide-nucleotide amidase: BKM31_33840.
Nicotinamide D-ribonucleotide => Nicotinamide-beta-riboside. Nicotinamide D-ribonucleotide + H2O <=> Nicotinamide-beta-riboside + Orthophosphate (R02323, EC 3.1.3.5). Catalysed by 5'-nucleotidase: BKM31_23275, BKM31_41915; 5'-nucleotidase: BKM31_26675.
Nicotinamide-beta-riboside <=> Nicotinamide. Nicotinamide-beta-riboside + Orthophosphate <=> Nicotinamide + alpha-D-Ribose 1-phosphate (R02294, EC 2.4.2.1). Catalysed by purine-nucleoside phosphorylase: BKM31_39570.
